Organism: Geotrypetes seraphini. Proteins placed by automatic annotation (unreviewed entries).

Sub-pathway: N-formimidoyl-L-glutamate from L-histidine
Step 1 of 3: histidine ammonia-lyase (EC 4.3.1.3). Genes: HAL (A0A6P8RTX4)
  L-histidine = trans-urocanate + NH4(+) [RHEA:21232]
Step 2 of 3: urocanate hydratase (EC 4.2.1.49). Genes: UROC1 (A0A6P8PJL4)
  4-imidazolone-5-propanoate = trans-urocanate + H2O [RHEA:13101]
Step 3 of 3: imidazolonepropionase (EC 3.5.2.7). Genes: AMDHD1 (A0A6P8RPM3)
  4-imidazolone-5-propanoate + H2O = N-formimidoyl-L-glutamate [RHEA:23660]

Not placed at a step:
Other members. Genes: FTCD (A0A6P8RGB6)

Pathway: L-histidine degradation into L-glutamate (amino-acid degradation) in Geotrypetes seraphini.
